Type III secretion system in Acuticoccus I52.16.1

Genome GCF_022865125.1 (Alphaproteobacteria); 3 of 37 orthologous groups present.

- MltE, Lytic murein transglycosylase or regulatory protein (may contain LysM/invasin domain), includes type III secretion system proteins IagB/IpgF/YsaH (COG0741): MRB58_RS05445 (WP_244780714.1, 386 aa), MRB58_RS19555 (WP_244778765.1, 781 aa)
- SctN, Flagellar biosynthesis/Type III secretion system ATPase FliI/YscN/InvC/EscN, SctN family (COG1157): MRB58_RS01660 (WP_244779905.1, 448 aa)
- SctQ, Flagellar biosynthesis/Type III secretion system protein FliN/YscQ/SpaO/HrcQ, SctQ family (COG1886): MRB58_RS21200 (WP_244779069.1, 106 aa)
Not found in this genome: FlgN (COG3418), LcrH (COG6021), LcrQ (COG6030), SctA (COG6009), SctB (COG6010), SctD (COG6011), SctE (COG5613), SctF (COG6012), SctG (COG3126), SctI (COG6013), SctJ (COG4669), SctK (COG6014), SctL (COG1317), SctO (COG6015), SctP (COG6016), SctR (COG4790), SctS (COG4794), SctT (COG4791), SctU (COG4792), SctV (COG4789), SctW (COG6017), SycN (COG6023), TyeA (COG6024), YlqH (COG2257), YopE (COG6025), YopH (COG5599), YopM (COG4886), YopP (COG6026), YopR (COG6028), YopT (COG6029), YscB (COG6020), YscE (COG6019), YscG (COG6018), YscX (COG6022)
